Fatty acid beta-oxidation in Drosophila kikkawai

Class: Lipid metabolism. Proteins placed by automatic annotation (unreviewed entries).

Member: carnitine O-palmitoyltransferase (EC 2.3.1.21). Genes: whd (A0A6P4I1K0)
  (R)-carnitine + hexadecanoyl-CoA = O-hexadecanoyl-(R)-carnitine + CoA [RHEA:12661]
Member: enoyl-CoA hydratase (EC 4.2.1.17); 3-hydroxyacyl-CoA dehydrogenase (EC 1.1.1.35); long-chain-3-hydroxyacyl-CoA dehydrogenase (EC 1.1.1.211). Genes: Mtpalpha (A0A6P4IQU2)
  a (3S)-3-hydroxyacyl-CoA = a (2E)-enoyl-CoA + H2O [RHEA:16105]
  a (3S)-3-hydroxyacyl-CoA + NAD(+) = a 3-oxoacyl-CoA + NADH + H(+) [RHEA:22432]
  a 4-saturated-(3S)-3-hydroxyacyl-CoA = a (3E)-enoyl-CoA + H2O [RHEA:20724]
  (3S)-hydroxyhexadecanoyl-CoA + NAD(+) = 3-oxohexadecanoyl-CoA + NADH + H(+) [RHEA:31159]
  (3S)-hydroxydecanoyl-CoA + NAD(+) = 3-oxodecanoyl-CoA + NADH + H(+) [RHEA:31187]
  (3S)-hydroxyhexadecanoyl-CoA = (2E)-hexadecenoyl-CoA + H2O [RHEA:31163]
  (3S)-hydroxyoctanoyl-CoA + NAD(+) = 3-oxooctanoyl-CoA + NADH + H(+) [RHEA:31195]
  (3S)-hydroxyoctanoyl-CoA = (2E)-octenoyl-CoA + H2O [RHEA:31199]
  (3S)-3-hydroxydodecanoyl-CoA = (2E)-dodecenoyl-CoA + H2O [RHEA:31075]
  (3S)-hydroxytetradecanoyl-CoA + NAD(+) = 3-oxotetradecanoyl-CoA + NADH + H(+) [RHEA:31167]
  (3S)-3-hydroxydodecanoyl-CoA + NAD(+) = 3-oxododecanoyl-CoA + NADH + H(+) [RHEA:31179]
  1'-[1,2-di-(9Z,12Z-octadecadienoyl)-sn-glycero-3-phospho]-3'-[1-(9Z,12Z-octadecadienoyl)-sn-glycero-3-phospho]-glycerol + hexadecanoyl-CoA = 1'-[1,2-di-(9Z,12Z-octadecadienoyl)-sn-glycero-3-phospho]-3'-[1-(9Z,12Z-octadecadienoyl)-2-hexadecanoyl-sn-glycero-3-phospho]-glycerol + CoA [RHEA:43680]
  1'-[1,2-di-(9Z,12Z-octadecadienoyl)-sn-glycero-3-phospho]-3'-[1-(9Z,12Z-octadecadienoyl)-sn-glycero-3-phospho]-glycerol + (9Z)-octadecenoyl-CoA = 1'-[1,2-di-(9Z,12Z-octadecadienoyl)-sn-glycero-3-phospho]-3'-[1-(9Z,12Z-octadecadienoyl)-2-(9Z-octadecenoyl)-sn-glycero-3-phospho]-glycerol + CoA [RHEA:43676]
  a long-chain (3S)-3-hydroxy fatty acyl-CoA + NAD(+) = a long-chain 3-oxo-fatty acyl-CoA + NADH + H(+) [RHEA:52656]
  1'-[1,2-di-(9Z,12Z-octadecadienoyl)-sn-glycero-3-phospho]-3'-[1-(9Z,12Z-octadecadienoyl)-sn-glycero-3-phospho]-glycerol + (9Z,12Z)-octadecadienoyl-CoA = 1',3'-bis-[1,2-di-(9Z,12Z-octadecadienoyl)-sn-glycero-3-phospho]-glycerol + CoA [RHEA:43672]
Member. Genes: CPT2 (A0A6P4IKV7)
  4,8-dimethylnonanoyl-CoA + (R)-carnitine = O-4,8-dimethylnonanoyl-(R)-carnitine + CoA [RHEA:44860]
Member. Genes: LOC108074170 (A0A6P4I0D9)
  (3E,5Z)-octadienoyl-CoA = (2E,4E)-octadienoyl-CoA [RHEA:45244]
  (3E,5Z,8Z,11Z,14Z)-eicosapentaenoyl-CoA = (2E,4E,8Z,11Z,14Z)-eicosapentaenoyl-CoA [RHEA:45224]
Other members. Genes: Mfe2 (A0A6P4HQP4)
